MapMan bin: Protein homeostasis > ubiquitin-proteasome system > ubiquitin-fold protein conjugation > SUMO conjugation (sumoylation) > SUMO E3 ligase activities
Species: Lonicera japonica
Database: MapMan bin assignment (PLAZA 5.0)
Identifier: 19.2.2.2.4
Parent bin: Protein homeostasis > ubiquitin-proteasome system > ubiquitin-fold protein conjugation > SUMO conjugation (sumoylation)
Child terms with annotated genes: Protein homeostasis > ubiquitin-proteasome system > ubiquitin-fold protein conjugation > SUMO conjugation (sumoylation) > SUMO E3 ligase activities > E3 ligase (SIZ1) (2); Protein homeostasis > ubiquitin-proteasome system > ubiquitin-fold protein conjugation > SUMO conjugation (sumoylation) > SUMO E3 ligase activities > E3 ligase (HPY2/NSE2) (1)

Protein homeostasis > ubiquitin-proteasome system > ubiquitin-fold protein conjugation > SUMO conjugation (sumoylation) > SUMO E3 ligase activities > E3 ligase (SIZ1) (2):
Lj2C1033G3, Lj1C186T6

Protein homeostasis > ubiquitin-proteasome system > ubiquitin-fold protein conjugation > SUMO conjugation (sumoylation) > SUMO E3 ligase activities > E3 ligase (HPY2/NSE2) (1):
- Lj8A153G39
